PTPN23: predicted functional interactions
Reactome functional interaction network. Organism: Homo sapiens.

PTPN23 has a predicted functional interaction (classifier score) with CHMP4A (0.95), CHMP4B (0.95), CHMP4C (0.89), CHMP6 (0.89), DTX3L (0.89), EEA1 (0.89), EPS15 (0.89), HGS (0.95), ITSN1 (0.89), RABGEF1 (0.89), SNX12 (0.89), STAM (0.93), STAM2 (0.96), TOM1 (0.89), TOM1L2 (0.89), TSG101 (0.89), UBAP1 (0.89), VPS26A (0.93).